MapMan bin: Lipid metabolism > fatty acid biosynthesis > citrate shuttle
Species: Vaccinium macrocarpon
Database: MapMan bin assignment (PLAZA 5.0)
Identifier: 5.1.1
Parent bin: Lipid metabolism > fatty acid biosynthesis
Child terms with annotated genes: Lipid metabolism > fatty acid biosynthesis > citrate shuttle > mitochondrial dicarboxylate transporter (3); Lipid metabolism > fatty acid biosynthesis > citrate shuttle > ATP-dependent citrate lyase heterodimer (5); Lipid metabolism > fatty acid biosynthesis > citrate shuttle > cytosolic NAD-dependent malate dehydrogenase (4); Lipid metabolism > fatty acid biosynthesis > citrate shuttle > cytosolic NADP-dependent malic enzyme (3); Lipid metabolism > fatty acid biosynthesis > citrate shuttle > MPC pyruvate carrier complex (3)

Lipid metabolism > fatty acid biosynthesis > citrate shuttle > mitochondrial dicarboxylate transporter (3):
- vmacro04237
- vmacro12561
- vmacro12601

Lipid metabolism > fatty acid biosynthesis > citrate shuttle > ATP-dependent citrate lyase heterodimer (5):
vmacro01151, vmacro01616, vmacro15181, vmacro16221, vmacro16224

Lipid metabolism > fatty acid biosynthesis > citrate shuttle > cytosolic NAD-dependent malate dehydrogenase (4):
vmacro15442 vmacro05239 vmacro13465 vmacro11491

Lipid metabolism > fatty acid biosynthesis > citrate shuttle > cytosolic NADP-dependent malic enzyme (3):
- vmacro05266
- vmacro06245
- vmacro17015

Lipid metabolism > fatty acid biosynthesis > citrate shuttle > MPC pyruvate carrier complex (3):
vmacro15776, vmacro19221, vmacro16665
